Phenazine biosynthesis - Woeseia oceani
KEGG pathway woc00405
Organism: Woeseia oceani (Prokaryotes > Bacteria > other Gammaproteobacteria > Woeseia)
Projected from a reference pathway through KEGG orthologs, so not all of it need apply to this organism.
Class: Metabolism > Biosynthesis of other secondary metabolites

[Reactions]
- 5-Methylphenazine-1-carboxylate => Pyocyanine. 5-Methylphenazine-1-carboxylate + NADH + Oxygen <=> Pyocyanine + NAD+ + CO2 + H2O (R11346, EC 1.14.13.218). Catalysed by 5-methylphenazine-1-carboxylate 1-monooxygenase: BA177_13885.
- Chorismate => Anthranilate. Chorismate + L-Glutamine <=> Anthranilate + Pyruvate + L-Glutamate (R00986, EC 4.1.3.27). Catalysed by anthranilate synthase component I: BA177_17785; anthranilate synthase component II: BA177_17780.
- Phenazine-1-carboxylate => 1-Hydroxyphenazine. Phenazine-1-carboxylate + NADH + Oxygen + H+ <=> 1-Hydroxyphenazine + NAD+ + CO2 + H2O (R11578, EC 1.14.13.218). Catalysed by 5-methylphenazine-1-carboxylate 1-monooxygenase: BA177_13885.
